A KEGG organism pathway
Organism: Paenibacillus macerans (Prokaryotes > Bacteria > Bacilli > Paenibacillus)
Derived from the reference map by orthology, which does not show that the pathway is active here.
Only part of this genome's gene assignments is listed here.

Reaction sequence 1:
1. D-Fructose 6-phosphate + D-Glyceraldehyde 3-phosphate <=> D-Erythrose 4-phosphate + D-Xylulose 5-phosphate (R01067, EC 2.2.1.1). Catalysed by transketolase: LMZ02_17805, LMZ02_17810.
2. D-Erythrose 4-phosphate + D-Fructose 6-phosphate <=> Sedoheptulose 7-phosphate + D-Glyceraldehyde 3-phosphate. Sedoheptulose 7-phosphate + D-Glyceraldehyde 3-phosphate <=> D-Erythrose 4-phosphate + D-Fructose 6-phosphate (R08575, EC 2.2.1.2). Catalysed by transaldolase: fsa (LMZ02_13680).
3. Sedoheptulose 7-phosphate + D-Glyceraldehyde 3-phosphate <=> D-Ribose 5-phosphate + D-Xylulose 5-phosphate (R01641, EC 2.2.1.1). Catalysed by transketolase: LMZ02_17805, LMZ02_17810.
4. D-Xylulose 5-phosphate <=> D-Ribulose 5-phosphate. D-Ribulose 5-phosphate <=> D-Xylulose 5-phosphate (R01529, EC 5.1.3.1). Catalysed by ribulose-phosphate 3-epimerase: rpe (LMZ02_25630).
5. D-Ribulose 5-phosphate <=> D-Ribose 5-phosphate. D-Ribose 5-phosphate <=> D-Ribulose 5-phosphate (R01056, EC 5.3.1.6). Catalysed by ribose 5-phosphate isomerase A: rpiA (LMZ02_23900).

Reaction sequence 2:
1. D-Ribulose 5-phosphate + Formaldehyde <=> D-arabino-Hex-3-ulose 6-phosphate (R05338, EC 4.1.2.43). Catalysed by 3-hexulose-6-phosphate synthase: hxlA (LMZ02_07715), hxlA (LMZ02_12175).
2. D-arabino-Hex-3-ulose 6-phosphate <=> D-Fructose 6-phosphate (R05339, EC 5.3.1.27). Catalysed by 6-phospho-3-hexuloisomerase: hxlB (LMZ02_07710), hxlB (LMZ02_12180).
3. D-Fructose 6-phosphate => D-Fructose 1,6-bisphosphate. ATP + D-Fructose 6-phosphate <=> ADP + D-Fructose 1,6-bisphosphate (R00756, EC 2.7.1.11). Catalysed by 6-phosphofructokinase 1: pfkA (LMZ02_15720).
4. D-Fructose 1,6-bisphosphate <=> D-Glyceraldehyde 3-phosphate. D-Fructose 1,6-bisphosphate <=> Glycerone phosphate + D-Glyceraldehyde 3-phosphate (R01068, EC 4.1.2.13). Catalysed by fructose-bisphosphate aldolase, class II: LMZ02_06145, LMZ02_30345.

Reaction sequence 3 (genes listed for only part of it):
1. beta-D-Glucose 6-phosphate => D-Glucono-1,5-lactone 6-phosphate. beta-D-Glucose 6-phosphate + NADP+ <=> D-Glucono-1,5-lactone 6-phosphate + NADPH + H+ (R02736, EC 1.1.1.363, 1.1.1.49). Catalysed by glucose-6-phosphate 1-dehydrogenase: zwf (LMZ02_00025), zwf (LMZ02_13685). Alternatively: beta-D-Glucose 6-phosphate + NAD+ <=> D-Glucono-1,5-lactone 6-phosphate + NADH + H+ (R10907, EC 1.1.1.363). Catalysed by glucose-6-phosphate 1-dehydrogenase: zwf.
2. D-Glucono-1,5-lactone 6-phosphate => 6-Phospho-D-gluconate. Reaction R02035.
3. 6-Phospho-D-gluconate => D-Ribulose 5-phosphate. 6-Phospho-D-gluconate + NADP+ <=> D-Ribulose 5-phosphate + CO2 + NADPH + H+ (R01528, EC 1.1.1.44). Catalysed by 6-phosphogluconate dehydrogenase: gnd (LMZ02_05415), gndA (LMZ02_25900). Alternatively: 6-Phospho-D-gluconate + NAD+ <=> D-Ribulose 5-phosphate + CO2 + NADH + H+ (R10221, EC 1.1.1.343). Catalysed by 6-phosphogluconate dehydrogenase: gnd, gndA.
4. D-Ribulose 5-phosphate <=> D-Xylulose 5-phosphate. Reaction R01529 (rpe), as in step 4 of reaction sequence 1.
5. From the product of step 3: D-Ribulose 5-phosphate <=> D-Ribose 5-phosphate. Reaction R01056 (rpiA), as in step 5 of reaction sequence 1.
6. D-Ribose 5-phosphate + D-Xylulose 5-phosphate <=> Sedoheptulose 7-phosphate + D-Glyceraldehyde 3-phosphate. Reaction R01641 (LMZ02_17805, LMZ02_17810), as in step 3 of reaction sequence 1.
7. Sedoheptulose 7-phosphate + D-Glyceraldehyde 3-phosphate <=> D-Erythrose 4-phosphate + D-Fructose 6-phosphate. Reaction R08575 (fsa), as in step 2 of reaction sequence 1.
8. D-Erythrose 4-phosphate + D-Xylulose 5-phosphate <=> D-Fructose 6-phosphate + D-Glyceraldehyde 3-phosphate. Reaction R01067 (LMZ02_17805, LMZ02_17810), as in step 1 of reaction sequence 1.
9. D-Fructose 6-phosphate <=> alpha-D-Glucose 6-phosphate. alpha-D-Glucose 6-phosphate <=> D-Fructose 6-phosphate (R13199, EC 5.3.1.9). Catalysed by glucose-6-phosphate isomerase: LMZ02_13335.
10. alpha-D-Glucose 6-phosphate <=> beta-D-Glucose 6-phosphate (R02739, EC 5.3.1.9). Catalysed by glucose-6-phosphate isomerase: LMZ02_13335.

Further reactions:
2-Dehydro-3-deoxy-6-phospho-D-gluconate <=> D-Glyceraldehyde 3-phosphate + Pyruvate (R05605, EC 4.1.2.14). Catalysed by 2-dehydro-3-deoxyphosphogluconate aldolase / (4S)-4-hydroxy-2-oxoglutarate aldolase: LMZ02_16010, LMZ02_27110.
D-Ribose 5-phosphate <=> 5-Phospho-alpha-D-ribose 1-diphosphate. ATP + D-Ribose 5-phosphate <=> AMP + 5-Phospho-alpha-D-ribose 1-diphosphate (R01049, EC 2.7.6.1). Catalysed by ribose-phosphate pyrophosphokinase: LMZ02_06365.
D-Fructose 1,6-bisphosphate => D-Fructose 6-phosphate. D-Fructose 1,6-bisphosphate + H2O <=> D-Fructose 6-phosphate + Orthophosphate (R00762, EC 3.1.3.11). Catalysed by fructose-1,6-bisphosphatase II: glpX (LMZ02_14810), glpX (LMZ02_18145).
alpha-D-Glucose 6-phosphate <=> beta-D-Fructose 6-phosphate (R02740, EC 5.3.1.9). Catalysed by glucose-6-phosphate isomerase: LMZ02_13335.
D-Gluconic acid => 6-Phospho-D-gluconate. ATP + D-Gluconic acid <=> ADP + 6-Phospho-D-gluconate (R01737, EC 2.7.1.12). Catalysed by gluconokinase: gntK (LMZ02_05430).
D-Gluconic acid <=> 2-Keto-D-gluconic acid. D-Gluconic acid + NADP+ <=> 2-Keto-D-gluconic acid + NADPH + H+ (R01739, EC 1.1.1.215). Catalysed by glyoxylate/hydroxypyruvate/2-ketogluconate reductase: LMZ02_13565.
D-Ribose <=> D-Ribose 5-phosphate. ATP + D-Ribose <=> ADP + D-Ribose 5-phosphate (R01051, EC 2.7.1.15). Catalysed by ribokinase: rbsK (LMZ02_08090), rbsK (LMZ02_28490).
alpha-D-Ribose 1-phosphate <=> D-Ribose 5-phosphate (R01057, EC 5.4.2.2). Catalysed by phosphoglucomutase: LMZ02_02265.
2-Deoxy-D-ribose 5-phosphate <=> D-Glyceraldehyde 3-phosphate. 2-Deoxy-D-ribose 5-phosphate <=> D-Glyceraldehyde 3-phosphate + Acetaldehyde (R01066, EC 4.1.2.4). Catalysed by deoxyribose-phosphate aldolase: deoC (LMZ02_00560).
Deoxyribose <=> 2-Deoxy-D-ribose 5-phosphate. 2-Deoxy-D-ribose 5-phosphate + ADP <=> Deoxyribose + ATP (R02750, EC 2.7.1.15). Catalysed by ribokinase: rbsK.
2-Amino-2-deoxy-D-gluconate => D-Glucosaminate-6-phosphate. 2-Amino-2-deoxy-D-gluconate + Protein N(pi)-phospho-L-histidine <=> D-Glucosaminate-6-phosphate + Protein histidine (R10407, EC 2.7.1.203). Catalysed by D-glucosaminate PTS system EIIA component: LMZ02_12140; D-glucosaminate PTS system EIIB component: LMZ02_12145; D-glucosaminate PTS system EIIC component: LMZ02_12150; D-glucosaminate PTS system EIID component: LMZ02_12155.

The pathway described above: Pentose phosphate pathway - Paenibacillus macerans
KEGG pathway pmae00030
Class: Metabolism > Carbohydrate metabolism

The pentose phosphate pathway is a process of glucose turnover that produces NADPH as reducing equivalents and pentoses as essential parts of nucleotides. There are two different phases in the pathway. One is irreversible oxidative phase in which glucose-6P is converted to ribulose-5P by oxidative decarboxylation, and NADPH is generated. The other is reversible non-oxidative phase in which phosphorylated sugars are interconverted to generate xylulose-5P, ribulose-5P, and ribose-5P. Phosphoribosyl pyrophosphate (PRPP) formed from ribose-5P is an activated compound used in the biosynthesis of histidine and purine/pyrimidine nucleotides. This pathway map also shows the Entner-Doudoroff pathway where 6-P-gluconate is dehydrated and then cleaved into pyruvate and glyceraldehyde-3P.

Modules complete in this genome:
Formaldehyde assimilation, ribulose monophosphate pathway (M00345)
PRPP biosynthesis, ribose-5P => PRPP (M00005)
Pentose phosphate pathway, non-oxidative phase, fructose-6P => ribose-5P (M00007)
Pentose phosphate pathway, archaea, fructose-6P => ribose-5P (M00580)
